Pantothenate and CoA biosynthesis - Streptomyces ficellus
KEGG pathway sfic00770
Organism: Streptomyces ficellus (Prokaryotes > Bacteria > Actinomycetota > Streptomyces)
Derived from the reference map by orthology, which does not show that the pathway is active here.
Class: Metabolism > Metabolism of cofactors and vitamins

Pantothenate biosynthesis, valine/L-aspartate => pantothenate (module M00119, complete in this genome):
(1) L-Valine <=> 3-Methyl-2-oxobutanoic acid. L-Valine + 2-Oxoglutarate <=> 3-Methyl-2-oxobutanoic acid + L-Glutamate (R01214, EC 2.6.1.42). Catalysed by branched-chain amino acid aminotransferase: EIZ62_08885, EIZ62_27500.
(2) 3-Methyl-2-oxobutanoic acid => 2-Dehydropantoate. 5,10-Methylenetetrahydrofolate + 3-Methyl-2-oxobutanoic acid + H2O <=> Tetrahydrofolate + 2-Dehydropantoate (R01226, EC 2.1.2.11). Catalysed by 3-methyl-2-oxobutanoate hydroxymethyltransferase: panB (EIZ62_23815).
(3) 2-Dehydropantoate <=> (R)-Pantoate. (R)-Pantoate + NADP+ <=> 2-Dehydropantoate + NADPH + H+ (R02472, EC 1.1.1.169). Catalysed by 2-dehydropantoate 2-reductase: EIZ62_02260.
(4) New starting compound: L-Aspartate => beta-Alanine. L-Aspartate <=> beta-Alanine + CO2 (R00489, EC 4.1.1.11). Catalysed by aspartate 1-decarboxylase: EIZ62_03505.
(5) (R)-Pantoate + beta-Alanine => Pantothenate. ATP + (R)-Pantoate + beta-Alanine <=> AMP + Diphosphate + Pantothenate (R02473, EC 6.3.2.1). Catalysed by pantoate--beta-alanine ligase: EIZ62_14130.

Coenzyme A biosynthesis, pantothenate => CoA (module M00120, complete in this genome):
(1) Pantothenate => D-4'-Phosphopantothenate. ATP + Pantothenate <=> ADP + D-4'-Phosphopantothenate (R03018, EC 2.7.1.33). Catalysed by type I pantothenate kinase: EIZ62_12830; type III pantothenate kinase: EIZ62_14115.
(2) D-4'-Phosphopantothenate => (R)-4'-Phosphopantothenoyl-L-cysteine. CTP + D-4'-Phosphopantothenate + L-Cysteine <=> CMP + Diphosphate + (R)-4'-Phosphopantothenoyl-L-cysteine (R04231, EC 6.3.2.5). Catalysed by phosphopantothenoylcysteine decarboxylase / phosphopantothenate---cysteine ligase: coaBC (EIZ62_27855).
(3) (R)-4'-Phosphopantothenoyl-L-cysteine => Pantetheine 4'-phosphate. (R)-4'-Phosphopantothenoyl-L-cysteine <=> Pantetheine 4'-phosphate + CO2 (R03269, EC 4.1.1.36). Catalysed by phosphopantothenoylcysteine decarboxylase / phosphopantothenate---cysteine ligase: coaBC.
(4) Pantetheine 4'-phosphate <=> Dephospho-CoA. ATP + Pantetheine 4'-phosphate <=> Diphosphate + Dephospho-CoA (R03035, EC 2.7.7.3). Catalysed by pantetheine-phosphate adenylyltransferase: EIZ62_08535.
(5) Dephospho-CoA => CoA. ATP + Dephospho-CoA <=> ADP + CoA (R00130, EC 2.7.1.24). Catalysed by dephospho-CoA kinase: EIZ62_25245.

Further reactions:
3-Aminopropanal => beta-Alanine. 3-Aminopropanal + NAD+ + H2O <=> beta-Alanine + NADH + H+ (R00904, EC 1.2.1.3). Catalysed by aldehyde dehydrogenase (NAD+): EIZ62_11995, EIZ62_14295, EIZ62_23460, EIZ62_26650.
CoA + Apo-[acyl-carrier protein] => Acyl-carrier protein + Adenosine 3',5'-bisphosphate. CoA + Apo-[acyl-carrier protein] <=> Adenosine 3',5'-bisphosphate + Acyl-carrier protein (R01625, EC 2.7.8.7, 2.7.8.-). Catalysed by holo-[acyl-carrier protein] synthase: EIZ62_12810; 4'-phosphopantetheinyl transferase: EIZ62_09745, EIZ62_19170.
Pyruvate => (S)-2-Acetolactate. (S)-2-Acetolactate + CO2 <=> 2 Pyruvate (R00226, EC 2.2.1.6). Catalysed by acetolactate synthase I/II/III large subunit: EIZ62_08935, EIZ62_21640; acetolactate synthase I/III small subunit: ilvN (EIZ62_08930).
(S)-2-Acetolactate => (R)-2,3-Dihydroxy-3-methylbutanoate. (R)-2,3-Dihydroxy-3-methylbutanoate + NADP+ <=> (S)-2-Acetolactate + NADPH + H+ (R04439, EC 1.1.1.86). Catalysed by ketol-acid reductoisomerase: ilvC (EIZ62_08925).
(R)-2,3-Dihydroxy-3-methylbutanoate => 3-Methyl-2-oxobutanoic acid. (R)-2,3-Dihydroxy-3-methylbutanoate <=> 3-Methyl-2-oxobutanoic acid + H2O (R04441, EC 4.2.1.9). Catalysed by dihydroxy-acid dehydratase: EIZ62_13980.
5,6-Dihydrouracil => 3-Ureidopropionate. 5,6-Dihydrouracil + H2O <=> 3-Ureidopropionate (R02269, EC 3.5.2.2). Catalysed by dihydropyrimidinase: hydA (EIZ62_05580).
3-Ureidopropionate => beta-Alanine. 3-Ureidopropionate + H2O <=> beta-Alanine + CO2 + Ammonia (R00905, EC 3.5.1.6). Catalysed by beta-ureidopropionase: EIZ62_05590; beta-ureidopropionase / N-carbamoyl-L-amino-acid hydrolase: EIZ62_19990.
Pantetheine => Pantetheine 4'-phosphate. ATP + Pantetheine <=> ADP + Pantetheine 4'-phosphate (R02971, EC 2.7.1.33). Catalysed by type I pantothenate kinase: EIZ62_12830; type III pantothenate kinase: EIZ62_14115.
N-((R)-Pantothenoyl)-L-cysteine => (R)-4'-Phosphopantothenoyl-L-cysteine. ATP + N-((R)-Pantothenoyl)-L-cysteine <=> ADP + (R)-4'-Phosphopantothenoyl-L-cysteine (R04391, EC 2.7.1.33). Catalysed by type I pantothenate kinase: EIZ62_12830; type III pantothenate kinase: EIZ62_14115.

Modules complete in this genome:
Valine/isoleucine biosynthesis, pyruvate => valine / 2-oxobutanoate => isoleucine (M00019)
Pantothenate biosynthesis, valine/L-aspartate => pantothenate (M00119)
Coenzyme A biosynthesis, pantothenate => CoA (M00120)
